Fluorobenzoate degradation - Stackebrandtia nassauensis
KEGG pathway sna00364
Organism: Stackebrandtia nassauensis (Prokaryotes > Bacteria > Actinomycetota > Stackebrandtia)
Projected from a reference pathway through KEGG orthologs, so not all of it need apply to this organism.
Class: Metabolism > Xenobiotics biodegradation and metabolism

## Reactions
5-Fluoromuconolactone => 2-Maleylacetate. 5-Fluoromuconolactone + H2O <=> 2-Maleylacetate + Hydrofluoric acid (R08120, EC 3.1.1.45). Catalysed by carboxymethylenebutenolidase: Snas_1576, Snas_2526.
4-Fluoromuconolactone => 2-Maleylacetate. 4-Fluoromuconolactone + H2O <=> 2-Maleylacetate + Hydrofluoric acid (R08121, EC 3.1.1.45). Catalysed by carboxymethylenebutenolidase: Snas_1576, Snas_2526.
